D-alanine biosynthesis in Candidatus Nanopelagicus abundans

Class: Amino-acid biosynthesis. Proteins placed by automatic annotation (unreviewed entries).

Sub-pathway: D-alanine from L-alanine
Step 1 of 1: alanine racemase (EC 5.1.1.1). Genes: B1sIIB91_00735 (A0A249L2Z2)
  L-alanine = D-alanine [RHEA:20249]
